One subsystem of AGORA2 Flavonifractor plautii YL31, a genome-scale metabolic model of Flavonifractor plautii YL31, version 2.01: 128 reactions and 140 genes (part 2 of 2).

54. Glycyl-L-glutamate transport via ABC system
   ATP [cytosol] + Glycyl-L-glutamate [extracellular space] + H2O [cytosol] -> ADP [cytosol] + Glycyl-L-glutamate [cytosol] + H+ [cytosol] + phosphate [cytosol]
   Genes: (Flavonifractor_plautii_YL31__.RAST.CDS.3405 or Flavonifractor_plautii_YL31__.RAST.CDS.620 or Flavonifractor_plautii_YL31__.RAST.CDS.1347 or Flavonifractor_plautii_YL31__.RAST.CDS.1405 or Flavonifractor_plautii_YL31__.RAST.CDS.1477 or Flavonifractor_plautii_YL31__.RAST.CDS.3404 or Flavonifractor_plautii_YL31__.RAST.CDS.218 or Flavonifractor_plautii_YL31__.RAST.CDS.2967) or (Flavonifractor_plautii_YL31__.RAST.CDS.216 or Flavonifractor_plautii_YL31__.RAST.CDS.1475 or Flavonifractor_plautii_YL31__.RAST.CDS.1403 or Flavonifractor_plautii_YL31__.RAST.CDS.2969) or (Flavonifractor_plautii_YL31__.RAST.CDS.621 or Flavonifractor_plautii_YL31__.RAST.CDS.2968 or Flavonifractor_plautii_YL31__.RAST.CDS.217 or Flavonifractor_plautii_YL31__.RAST.CDS.1343 or Flavonifractor_plautii_YL31__.RAST.CDS.1404 or Flavonifractor_plautii_YL31__.RAST.CDS.1476) or (Flavonifractor_plautii_YL31__.RAST.CDS.1379 or Flavonifractor_plautii_YL31__.RAST.CDS.624 or Flavonifractor_plautii_YL31__.RAST.CDS.1608) or (Flavonifractor_plautii_YL31__.RAST.CDS.3409 or Flavonifractor_plautii_YL31__.RAST.CDS.2949 or Flavonifractor_plautii_YL31__.RAST.CDS.1344 or Flavonifractor_plautii_YL31__.RAST.CDS.1473 or Flavonifractor_plautii_YL31__.RAST.CDS.1472 or Flavonifractor_plautii_YL31__.RAST.CDS.1471 or Flavonifractor_plautii_YL31__.RAST.CDS.219 or Flavonifractor_plautii_YL31__.RAST.CDS.2966 or Flavonifractor_plautii_YL31__.RAST.CDS.1401)

55. Transport of Glycylleucine by the Apical Pept1 Amino Acid Transporters
   Glycylleucine [extracellular space] + H+ [extracellular space] -> Glycylleucine [cytosol] + H+ [cytosol]
   Genes: (Flavonifractor_plautii_YL31__.RAST.CDS.1477 or Flavonifractor_plautii_YL31__.RAST.CDS.1405 or Flavonifractor_plautii_YL31__.RAST.CDS.3404 or Flavonifractor_plautii_YL31__.RAST.CDS.2967 or Flavonifractor_plautii_YL31__.RAST.CDS.218 or Flavonifractor_plautii_YL31__.RAST.CDS.3405 or Flavonifractor_plautii_YL31__.RAST.CDS.1347 or Flavonifractor_plautii_YL31__.RAST.CDS.620) or (Flavonifractor_plautii_YL31__.RAST.CDS.2969 or Flavonifractor_plautii_YL31__.RAST.CDS.1403 or Flavonifractor_plautii_YL31__.RAST.CDS.1475 or Flavonifractor_plautii_YL31__.RAST.CDS.216) or (Flavonifractor_plautii_YL31__.RAST.CDS.217 or Flavonifractor_plautii_YL31__.RAST.CDS.621 or Flavonifractor_plautii_YL31__.RAST.CDS.2968 or Flavonifractor_plautii_YL31__.RAST.CDS.1404 or Flavonifractor_plautii_YL31__.RAST.CDS.1476 or Flavonifractor_plautii_YL31__.RAST.CDS.1343) or (Flavonifractor_plautii_YL31__.RAST.CDS.1608 or Flavonifractor_plautii_YL31__.RAST.CDS.624 or Flavonifractor_plautii_YL31__.RAST.CDS.1379) or (Flavonifractor_plautii_YL31__.RAST.CDS.2949 or Flavonifractor_plautii_YL31__.RAST.CDS.3409 or Flavonifractor_plautii_YL31__.RAST.CDS.1472 or Flavonifractor_plautii_YL31__.RAST.CDS.1344 or Flavonifractor_plautii_YL31__.RAST.CDS.1473 or Flavonifractor_plautii_YL31__.RAST.CDS.1471 or Flavonifractor_plautii_YL31__.RAST.CDS.2966 or Flavonifractor_plautii_YL31__.RAST.CDS.219 or Flavonifractor_plautii_YL31__.RAST.CDS.1401)

56. Glycyl-L-methionine transport via ABC system
   ATP [cytosol] + Glycyl-L-methionine [extracellular space] + H2O [cytosol] -> ADP [cytosol] + Glycyl-L-methionine [cytosol] + H+ [cytosol] + phosphate [cytosol]
   Genes: (Flavonifractor_plautii_YL31__.RAST.CDS.218 or Flavonifractor_plautii_YL31__.RAST.CDS.2967 or Flavonifractor_plautii_YL31__.RAST.CDS.1405 or Flavonifractor_plautii_YL31__.RAST.CDS.1477 or Flavonifractor_plautii_YL31__.RAST.CDS.3404 or Flavonifractor_plautii_YL31__.RAST.CDS.1347 or Flavonifractor_plautii_YL31__.RAST.CDS.620 or Flavonifractor_plautii_YL31__.RAST.CDS.3405) or (Flavonifractor_plautii_YL31__.RAST.CDS.216 or Flavonifractor_plautii_YL31__.RAST.CDS.1475 or Flavonifractor_plautii_YL31__.RAST.CDS.1403 or Flavonifractor_plautii_YL31__.RAST.CDS.2969) or (Flavonifractor_plautii_YL31__.RAST.CDS.1343 or Flavonifractor_plautii_YL31__.RAST.CDS.1476 or Flavonifractor_plautii_YL31__.RAST.CDS.1404 or Flavonifractor_plautii_YL31__.RAST.CDS.2968 or Flavonifractor_plautii_YL31__.RAST.CDS.621 or Flavonifractor_plautii_YL31__.RAST.CDS.217) or (Flavonifractor_plautii_YL31__.RAST.CDS.1608 or Flavonifractor_plautii_YL31__.RAST.CDS.624 or Flavonifractor_plautii_YL31__.RAST.CDS.1379) or (Flavonifractor_plautii_YL31__.RAST.CDS.1401 or Flavonifractor_plautii_YL31__.RAST.CDS.2966 or Flavonifractor_plautii_YL31__.RAST.CDS.219 or Flavonifractor_plautii_YL31__.RAST.CDS.1471 or Flavonifractor_plautii_YL31__.RAST.CDS.2949 or Flavonifractor_plautii_YL31__.RAST.CDS.3409 or Flavonifractor_plautii_YL31__.RAST.CDS.1344 or Flavonifractor_plautii_YL31__.RAST.CDS.1472 or Flavonifractor_plautii_YL31__.RAST.CDS.1473)

57. Glycyl-L-phenylalanine transport via ABC system
   ATP [cytosol] + Glycylphenylalanine [extracellular space] + H2O [cytosol] -> ADP [cytosol] + Glycylphenylalanine [cytosol] + H+ [cytosol] + phosphate [cytosol]
   Genes: (Flavonifractor_plautii_YL31__.RAST.CDS.620 or Flavonifractor_plautii_YL31__.RAST.CDS.1347 or Flavonifractor_plautii_YL31__.RAST.CDS.3405 or Flavonifractor_plautii_YL31__.RAST.CDS.218 or Flavonifractor_plautii_YL31__.RAST.CDS.2967 or Flavonifractor_plautii_YL31__.RAST.CDS.1405 or Flavonifractor_plautii_YL31__.RAST.CDS.1477 or Flavonifractor_plautii_YL31__.RAST.CDS.3404) or (Flavonifractor_plautii_YL31__.RAST.CDS.1475 or Flavonifractor_plautii_YL31__.RAST.CDS.216 or Flavonifractor_plautii_YL31__.RAST.CDS.2969 or Flavonifractor_plautii_YL31__.RAST.CDS.1403) or (Flavonifractor_plautii_YL31__.RAST.CDS.1404 or Flavonifractor_plautii_YL31__.RAST.CDS.1476 or Flavonifractor_plautii_YL31__.RAST.CDS.1343 or Flavonifractor_plautii_YL31__.RAST.CDS.217 or Flavonifractor_plautii_YL31__.RAST.CDS.621 or Flavonifractor_plautii_YL31__.RAST.CDS.2968) or (Flavonifractor_plautii_YL31__.RAST.CDS.624 or Flavonifractor_plautii_YL31__.RAST.CDS.1379 or Flavonifractor_plautii_YL31__.RAST.CDS.1608) or (Flavonifractor_plautii_YL31__.RAST.CDS.219 or Flavonifractor_plautii_YL31__.RAST.CDS.2966 or Flavonifractor_plautii_YL31__.RAST.CDS.1401 or Flavonifractor_plautii_YL31__.RAST.CDS.1472 or Flavonifractor_plautii_YL31__.RAST.CDS.1344 or Flavonifractor_plautii_YL31__.RAST.CDS.1473 or Flavonifractor_plautii_YL31__.RAST.CDS.3409 or Flavonifractor_plautii_YL31__.RAST.CDS.2949 or Flavonifractor_plautii_YL31__.RAST.CDS.1471)

58. Glycyl-L-proline transport via ABC system
   ATP [cytosol] + Glycylproline [extracellular space] + H2O [cytosol] -> ADP [cytosol] + Glycylproline [cytosol] + H+ [cytosol] + phosphate [cytosol]
   Genes: (Flavonifractor_plautii_YL31__.RAST.CDS.3405 or Flavonifractor_plautii_YL31__.RAST.CDS.1347 or Flavonifractor_plautii_YL31__.RAST.CDS.620 or Flavonifractor_plautii_YL31__.RAST.CDS.1405 or Flavonifractor_plautii_YL31__.RAST.CDS.3404 or Flavonifractor_plautii_YL31__.RAST.CDS.1477 or Flavonifractor_plautii_YL31__.RAST.CDS.2967 or Flavonifractor_plautii_YL31__.RAST.CDS.218) or (Flavonifractor_plautii_YL31__.RAST.CDS.216 or Flavonifractor_plautii_YL31__.RAST.CDS.1475 or Flavonifractor_plautii_YL31__.RAST.CDS.1403 or Flavonifractor_plautii_YL31__.RAST.CDS.2969) or (Flavonifractor_plautii_YL31__.RAST.CDS.217 or Flavonifractor_plautii_YL31__.RAST.CDS.2968 or Flavonifractor_plautii_YL31__.RAST.CDS.621 or Flavonifractor_plautii_YL31__.RAST.CDS.1476 or Flavonifractor_plautii_YL31__.RAST.CDS.1404 or Flavonifractor_plautii_YL31__.RAST.CDS.1343) or (Flavonifractor_plautii_YL31__.RAST.CDS.1608 or Flavonifractor_plautii_YL31__.RAST.CDS.624 or Flavonifractor_plautii_YL31__.RAST.CDS.1379) or (Flavonifractor_plautii_YL31__.RAST.CDS.1471 or Flavonifractor_plautii_YL31__.RAST.CDS.3409 or Flavonifractor_plautii_YL31__.RAST.CDS.2949 or Flavonifractor_plautii_YL31__.RAST.CDS.1344 or Flavonifractor_plautii_YL31__.RAST.CDS.1472 or Flavonifractor_plautii_YL31__.RAST.CDS.1473 or Flavonifractor_plautii_YL31__.RAST.CDS.1401 or Flavonifractor_plautii_YL31__.RAST.CDS.219 or Flavonifractor_plautii_YL31__.RAST.CDS.2966)

59. Glycyl-L-tyrosine transport via ABC system
   ATP [cytosol] + Glycyl-L-tyrosine [extracellular space] + H2O [cytosol] -> ADP [cytosol] + Glycyl-L-tyrosine [cytosol] + H+ [cytosol] + phosphate [cytosol]
   Genes: (Flavonifractor_plautii_YL31__.RAST.CDS.3405 or Flavonifractor_plautii_YL31__.RAST.CDS.620 or Flavonifractor_plautii_YL31__.RAST.CDS.1347 or Flavonifractor_plautii_YL31__.RAST.CDS.1477 or Flavonifractor_plautii_YL31__.RAST.CDS.1405 or Flavonifractor_plautii_YL31__.RAST.CDS.3404 or Flavonifractor_plautii_YL31__.RAST.CDS.2967 or Flavonifractor_plautii_YL31__.RAST.CDS.218) or (Flavonifractor_plautii_YL31__.RAST.CDS.216 or Flavonifractor_plautii_YL31__.RAST.CDS.1475 or Flavonifractor_plautii_YL31__.RAST.CDS.1403 or Flavonifractor_plautii_YL31__.RAST.CDS.2969) or (Flavonifractor_plautii_YL31__.RAST.CDS.217 or Flavonifractor_plautii_YL31__.RAST.CDS.621 or Flavonifractor_plautii_YL31__.RAST.CDS.2968 or Flavonifractor_plautii_YL31__.RAST.CDS.1404 or Flavonifractor_plautii_YL31__.RAST.CDS.1476 or Flavonifractor_plautii_YL31__.RAST.CDS.1343) or (Flavonifractor_plautii_YL31__.RAST.CDS.1608 or Flavonifractor_plautii_YL31__.RAST.CDS.624 or Flavonifractor_plautii_YL31__.RAST.CDS.1379) or (Flavonifractor_plautii_YL31__.RAST.CDS.1472 or Flavonifractor_plautii_YL31__.RAST.CDS.1473 or Flavonifractor_plautii_YL31__.RAST.CDS.1344 or Flavonifractor_plautii_YL31__.RAST.CDS.3409 or Flavonifractor_plautii_YL31__.RAST.CDS.2949 or Flavonifractor_plautii_YL31__.RAST.CDS.1471 or Flavonifractor_plautii_YL31__.RAST.CDS.219 or Flavonifractor_plautii_YL31__.RAST.CDS.2966 or Flavonifractor_plautii_YL31__.RAST.CDS.1401)

60. H2O Transport via Diffusion
   H2O [extracellular space] <-> H2O [cytosol]

61. Heme transport via ABC system, EC 3.6.3.41
   ATP [cytosol] + H2O [cytosol] + Protoheme [extracellular space] -> ADP [cytosol] + H+ [cytosol] + Protoheme [cytosol] + phosphate [cytosol]

62. hexanesulfonate transport via ABC system
   ATP [cytosol] + H2O [cytosol] + hexanesulfonate [extracellular space] -> ADP [cytosol] + H+ [cytosol] + hexanesulfonate [cytosol] + phosphate [cytosol]
   Genes: unknown gene and Flavonifractor_plautii_YL31__.RAST.CDS.3975 and unknown gene

63. Mercury (Hg+2) ABC transporter
   ATP [cytosol] + H2O [cytosol] + Hg2+ [cytosol] -> ADP [cytosol] + H+ [cytosol] + Hg2+ [extracellular space] + phosphate [cytosol]
   Genes: Flavonifractor_plautii_YL31__.RAST.CDS.1309 or Flavonifractor_plautii_YL31__.RAST.CDS.3671 or Flavonifractor_plautii_YL31__.RAST.CDS.3866 or Flavonifractor_plautii_YL31__.RAST.CDS.3075 or Flavonifractor_plautii_YL31__.RAST.CDS.2271

64. Hypoxanthine Transport
   Hypoxanthine [extracellular space] <-> Hypoxanthine [cytosol]
   Genes: Flavonifractor_plautii_YL31__.RAST.CDS.3136

65. L-isoleucine transport via ABC system
   ATP [cytosol] + H2O [cytosol] + L-isoleucine [extracellular space] -> ADP [cytosol] + H+ [cytosol] + L-isoleucine [cytosol] + phosphate [cytosol]
   Genes: Flavonifractor_plautii_YL31__.RAST.CDS.3882 or Flavonifractor_plautii_YL31__.RAST.CDS.3878 or Flavonifractor_plautii_YL31__.RAST.CDS.3880 or Flavonifractor_plautii_YL31__.RAST.CDS.3881 or Flavonifractor_plautii_YL31__.RAST.CDS.3879

66. L-isoleucine reversible transport via proton symport
   H+ [extracellular space] + L-isoleucine [extracellular space] <-> H+ [cytosol] + L-isoleucine [cytosol]
   Genes: (Flavonifractor_plautii_YL31__.RAST.CDS.1663 or Flavonifractor_plautii_YL31__.RAST.CDS.2841) or Flavonifractor_plautii_YL31__.RAST.CDS.3902

67. isethionate transport via ABC system
   ATP [cytosol] + H2O [cytosol] + Isethionic acid [extracellular space] -> ADP [cytosol] + H+ [cytosol] + Isethionic acid [cytosol] + phosphate [cytosol]
   Genes: unknown gene and Flavonifractor_plautii_YL31__.RAST.CDS.3975 and unknown gene

68. L-cysteate transport via ABC system
   L-cysteate(1-) [extracellular space] + ATP [cytosol] + H2O [cytosol] -> L-cysteate(1-) [cytosol] + ADP [cytosol] + H+ [cytosol] + phosphate [cytosol]
   Genes: unknown gene and Flavonifractor_plautii_YL31__.RAST.CDS.3975 and unknown gene

69. L-leucine transport via ABC system
   ATP [cytosol] + H2O [cytosol] + L-leucine [extracellular space] -> ADP [cytosol] + H+ [cytosol] + L-leucine [cytosol] + phosphate [cytosol]
   Genes: Flavonifractor_plautii_YL31__.RAST.CDS.3882 or Flavonifractor_plautii_YL31__.RAST.CDS.3878 or Flavonifractor_plautii_YL31__.RAST.CDS.3880 or Flavonifractor_plautii_YL31__.RAST.CDS.3881 or Flavonifractor_plautii_YL31__.RAST.CDS.3879

70. L-leucine reversible transport via proton symport
   H+ [extracellular space] + L-leucine [extracellular space] <-> H+ [cytosol] + L-leucine [cytosol]
   Genes: (Flavonifractor_plautii_YL31__.RAST.CDS.1663 or Flavonifractor_plautii_YL31__.RAST.CDS.2841) or Flavonifractor_plautii_YL31__.RAST.CDS.3902

71. L-lysine transport via ABC system, EC 3.6.3.21
   ATP [cytosol] + H2O [cytosol] + L-lysine [extracellular space] -> ADP [cytosol] + H+ [cytosol] + L-lysine [cytosol] + phosphate [cytosol]
   Genes: Flavonifractor_plautii_YL31__.RAST.CDS.220

72. maltohexaose transport via ABC system
   ATP [cytosol] + H2O [cytosol] + Maltohexaose [extracellular space] -> ADP [cytosol] + H+ [cytosol] + Maltohexaose [cytosol] + phosphate [cytosol]
   Genes: Flavonifractor_plautii_YL31__.RAST.CDS.3756

73. Maltotriose transport via ABC system, EC 3.6.3
   ATP [cytosol] + H2O [cytosol] + maltotriose [extracellular space] -> ADP [cytosol] + H+ [cytosol] + maltotriose [cytosol] + phosphate [cytosol]
   Genes: unknown genes and Flavonifractor_plautii_YL31__.RAST.CDS.3756

74. maltose transport via ABC system, EC 3.6.3.19
   ATP [cytosol] + H2O [cytosol] + Maltose [extracellular space] -> ADP [cytosol] + H+ [cytosol] + Maltose [cytosol] + phosphate [cytosol]
   Genes: Flavonifractor_plautii_YL31__.RAST.CDS.3756 or (Flavonifractor_plautii_YL31__.RAST.CDS.2465 or Flavonifractor_plautii_YL31__.RAST.CDS.1758)

75. L-methionyl-L-alanine transport via ABC system
   ATP [cytosol] + H2O [cytosol] + L-methionyl-L-alanine [extracellular space] -> ADP [cytosol] + H+ [cytosol] + L-methionyl-L-alanine [cytosol] + phosphate [cytosol]
   Genes: (Flavonifractor_plautii_YL31__.RAST.CDS.218 or Flavonifractor_plautii_YL31__.RAST.CDS.2967 or Flavonifractor_plautii_YL31__.RAST.CDS.1477 or Flavonifractor_plautii_YL31__.RAST.CDS.1405 or Flavonifractor_plautii_YL31__.RAST.CDS.3404 or Flavonifractor_plautii_YL31__.RAST.CDS.620 or Flavonifractor_plautii_YL31__.RAST.CDS.1347 or Flavonifractor_plautii_YL31__.RAST.CDS.3405) or (Flavonifractor_plautii_YL31__.RAST.CDS.1403 or Flavonifractor_plautii_YL31__.RAST.CDS.2969 or Flavonifractor_plautii_YL31__.RAST.CDS.216 or Flavonifractor_plautii_YL31__.RAST.CDS.1475) or (Flavonifractor_plautii_YL31__.RAST.CDS.1343 or Flavonifractor_plautii_YL31__.RAST.CDS.1404 or Flavonifractor_plautii_YL31__.RAST.CDS.1476 or Flavonifractor_plautii_YL31__.RAST.CDS.621 or Flavonifractor_plautii_YL31__.RAST.CDS.2968 or Flavonifractor_plautii_YL31__.RAST.CDS.217) or (Flavonifractor_plautii_YL31__.RAST.CDS.624 or Flavonifractor_plautii_YL31__.RAST.CDS.1379 or Flavonifractor_plautii_YL31__.RAST.CDS.1608) or (Flavonifractor_plautii_YL31__.RAST.CDS.1401 or Flavonifractor_plautii_YL31__.RAST.CDS.2966 or Flavonifractor_plautii_YL31__.RAST.CDS.219 or Flavonifractor_plautii_YL31__.RAST.CDS.1471 or Flavonifractor_plautii_YL31__.RAST.CDS.2949 or Flavonifractor_plautii_YL31__.RAST.CDS.3409 or Flavonifractor_plautii_YL31__.RAST.CDS.1473 or Flavonifractor_plautii_YL31__.RAST.CDS.1344 or Flavonifractor_plautii_YL31__.RAST.CDS.1472)

76. D-methionine transport via ABC system
   ATP [cytosol] + H2O [cytosol] + D-Methionine [extracellular space] -> ADP [cytosol] + H+ [cytosol] + D-Methionine [cytosol] + phosphate [cytosol]
   Genes: (Flavonifractor_plautii_YL31__.RAST.CDS.2255 or Flavonifractor_plautii_YL31__.RAST.CDS.3657) and unknown gene and (Flavonifractor_plautii_YL31__.RAST.CDS.3659 or Flavonifractor_plautii_YL31__.RAST.CDS.2256)

77. L-methionine S-oxide transport via ABC system
   ATP [cytosol] + H2O [cytosol] + L-Methionine Sulfoxide [extracellular space] -> ADP [cytosol] + H+ [cytosol] + L-Methionine Sulfoxide [cytosol] + phosphate [cytosol]
   Genes: unknown gene and (Flavonifractor_plautii_YL31__.RAST.CDS.3657 or Flavonifractor_plautii_YL31__.RAST.CDS.2255) and (Flavonifractor_plautii_YL31__.RAST.CDS.2256 or Flavonifractor_plautii_YL31__.RAST.CDS.3659)

78. L-methionine R-oxide transport via ABC system
   ATP [cytosol] + H2O [cytosol] + L-methionine-R-sulfoxide [extracellular space] -> ADP [cytosol] + H+ [cytosol] + L-methionine-R-sulfoxide [cytosol] + phosphate [cytosol]
   Genes: unknown gene and (Flavonifractor_plautii_YL31__.RAST.CDS.2255 or Flavonifractor_plautii_YL31__.RAST.CDS.3657) and (Flavonifractor_plautii_YL31__.RAST.CDS.3659 or Flavonifractor_plautii_YL31__.RAST.CDS.2256)

79. L-methionine transport via ABC system
   ATP [cytosol] + H2O [cytosol] + L-methionine [extracellular space] -> ADP [cytosol] + H+ [cytosol] + L-methionine [cytosol] + phosphate [cytosol]
   Genes: (Flavonifractor_plautii_YL31__.RAST.CDS.2256 or Flavonifractor_plautii_YL31__.RAST.CDS.3659) and (Flavonifractor_plautii_YL31__.RAST.CDS.2255 or Flavonifractor_plautii_YL31__.RAST.CDS.3657) and unknown gene

80. Menaquinone secretion (menaquinone 7)
   Menaquinone 7 [extracellular space] -> Menaquinone 7 [cytosol]

81. manganese transport in via proton symport
   H+ [extracellular space] + Mn2+ [extracellular space] -> H+ [cytosol] + Mn2+ [cytosol]

82. MOPS transport via ABC system
   ATP [cytosol] + H2O [cytosol] + 3-(n-Morpholino)Propanesulfonic Acid [extracellular space] -> ADP [cytosol] + H+ [cytosol] + 3-(n-Morpholino)Propanesulfonic Acid [cytosol] + phosphate [cytosol]
   Genes: unknown gene and Flavonifractor_plautii_YL31__.RAST.CDS.3975 and unknown gene

83. methanesulfonate transport via ABC system (periplasm)
   ATP [cytosol] + H2O [cytosol] + methanesulfonate [extracellular space] -> ADP [cytosol] + H+ [cytosol] + methanesulfonate [cytosol] + phosphate [cytosol]
   Genes: unknown gene and Flavonifractor_plautii_YL31__.RAST.CDS.3975 and unknown gene

84. Sodium Proton Antiporter (H:Na Is 1:1)
   H+ [extracellular space] + Sodium [cytosol] <-> H+ [cytosol] + Sodium [extracellular space]
   Genes: (Flavonifractor_plautii_YL31__.RAST.CDS.3293 or Flavonifractor_plautii_YL31__.RAST.CDS.633 or Flavonifractor_plautii_YL31__.RAST.CDS.3439 or Flavonifractor_plautii_YL31__.RAST.CDS.3281 or Flavonifractor_plautii_YL31__.RAST.CDS.505) or (unknown gene and (Flavonifractor_plautii_YL31__.RAST.CDS.3293 or Flavonifractor_plautii_YL31__.RAST.CDS.633 or Flavonifractor_plautii_YL31__.RAST.CDS.3281 or Flavonifractor_plautii_YL31__.RAST.CDS.3439 or Flavonifractor_plautii_YL31__.RAST.CDS.505))

85. Transport of Ammonium ion, EC 3.2.1.18
   Ammonium [extracellular space] <-> Ammonium [cytosol]

86. NMN permease
   NMN [extracellular space] -> NMN [cytosol]

87. nitrate transport via ABC system
   ATP [cytosol] + H2O [cytosol] + Nitrate [extracellular space] -> ADP [cytosol] + H+ [cytosol] + Nitrate [cytosol] + phosphate [cytosol]
   Genes: Flavonifractor_plautii_YL31__.RAST.CDS.3647

88. O2 transport in via diffusion
   O2 [extracellular space] -> O2 [cytosol]

89. Octadecanoate transport via proton symport
   H+ [extracellular space] + octadecanoate (n-C18:0) [extracellular space] -> H+ [cytosol] + octadecanoate (n-C18:0) [cytosol]

90. Lead (Pb+2) ABC transporter
   ATP [cytosol] + H2O [cytosol] + Lead [cytosol] -> ADP [cytosol] + H+ [cytosol] + Lead [extracellular space] + phosphate [cytosol]
   Genes: Flavonifractor_plautii_YL31__.RAST.CDS.2271 or Flavonifractor_plautii_YL31__.RAST.CDS.3075 or Flavonifractor_plautii_YL31__.RAST.CDS.3866 or Flavonifractor_plautii_YL31__.RAST.CDS.1309 or Flavonifractor_plautii_YL31__.RAST.CDS.3671

91. L-phenylalanine reversible transport via proton symport
   H+ [extracellular space] + L-phenylalanine [extracellular space] <-> H+ [cytosol] + L-phenylalanine [cytosol]

92. phosphate transport via ABC system, EC 3.6.3.27
   ATP [cytosol] + H2O [cytosol] + phosphate [extracellular space] -> ADP [cytosol] + H+ [cytosol] + 2 phosphate [cytosol]
   Genes: Flavonifractor_plautii_YL31__.RAST.CDS.3234 and (Flavonifractor_plautii_YL31__.RAST.CDS.3054 or Flavonifractor_plautii_YL31__.RAST.CDS.3231) and Flavonifractor_plautii_YL31__.RAST.CDS.3232 and Flavonifractor_plautii_YL31__.RAST.CDS.3233

93. PIt6b irreversible
   H+ [extracellular space] + phosphate [extracellular space] -> H+ [cytosol] + phosphate [cytosol]
   Genes: Flavonifractor_plautii_YL31__.RAST.CDS.1760

94. PIt7ir
   3 Sodium [extracellular space] + phosphate [extracellular space] -> 3 Sodium [cytosol] + phosphate [cytosol]
   Genes: Flavonifractor_plautii_YL31__.RAST.CDS.2613 or Flavonifractor_plautii_YL31__.RAST.CDS.1740

95. Pantothenate sodium symporter
   Sodium [extracellular space] + (R)-Pantothenate [extracellular space] -> Sodium [cytosol] + (R)-Pantothenate [cytosol]

96. Diphosphate export via proton symport
   H+ [cytosol] + Diphosphate [cytosol] -> H+ [extracellular space] + Diphosphate [extracellular space]
   Genes: Flavonifractor_plautii_YL31__.RAST.CDS.1760

97. L-proline transport via ABC system
   ATP [cytosol] + H2O [cytosol] + L-proline [extracellular space] -> ADP [cytosol] + H+ [cytosol] + phosphate [cytosol] + L-proline [cytosol]
   Genes: (Flavonifractor_plautii_YL31__.RAST.CDS.1135 or Flavonifractor_plautii_YL31__.RAST.CDS.2080) or (Flavonifractor_plautii_YL31__.RAST.CDS.2081 or Flavonifractor_plautii_YL31__.RAST.CDS.1133)

98. Putrescine-ABC transport, EC 3.6.3.31
   ATP [cytosol] + H2O [cytosol] + Putrescine [extracellular space] -> ADP [cytosol] + H+ [cytosol] + phosphate [cytosol] + Putrescine [cytosol]
   Genes: unknown gene and Flavonifractor_plautii_YL31__.RAST.CDS.2191 and unknown gene and Flavonifractor_plautii_YL31__.RAST.CDS.2189 and unknown gene and Flavonifractor_plautii_YL31__.RAST.CDS.2190 and Flavonifractor_plautii_YL31__.RAST.CDS.2188

99. riboflavin transport in via proton symport reversible
   H+ [extracellular space] + Riboflavin [extracellular space] <-> H+ [cytosol] + Riboflavin [cytosol]
   Genes: Flavonifractor_plautii_YL31__.RAST.CDS.1796 or Flavonifractor_plautii_YL31__.RAST.CDS.1324

100. sulfate transport in via proton symport
   H+ [extracellular space] + sulfate [extracellular space] <-> H+ [cytosol] + sulfate [cytosol]

101. spermidine transport via ABC system, EC 3.6.3.31
   ATP [cytosol] + H2O [cytosol] + Spermidine [extracellular space] -> ADP [cytosol] + H+ [cytosol] + phosphate [cytosol] + Spermidine [cytosol]
   Genes: unknown gene and Flavonifractor_plautii_YL31__.RAST.CDS.2191 and unknown genes and Flavonifractor_plautii_YL31__.RAST.CDS.2189 and Flavonifractor_plautii_YL31__.RAST.CDS.2188 and Flavonifractor_plautii_YL31__.RAST.CDS.2190

102. succinate transport via proton symport
   H+ [extracellular space] + Succinate [extracellular space] <-> H+ [cytosol] + Succinate [cytosol]

103. sucrose transport in via proton symport
   H+ [extracellular space] + Sucrose [extracellular space] -> H+ [cytosol] + Sucrose [cytosol]

104. sulfoacetate transport via ABC system
   ATP [cytosol] + H2O [cytosol] + sulfoacetate [extracellular space] -> ADP [cytosol] + H+ [cytosol] + phosphate [cytosol] + sulfoacetate [cytosol]
   Genes: unknown gene and Flavonifractor_plautii_YL31__.RAST.CDS.3975 and unknown gene

105. taurine transport via ABC system, EC 3.6.3.36
   ATP [cytosol] + H2O [cytosol] + Taurine [extracellular space] -> ADP [cytosol] + H+ [cytosol] + phosphate [cytosol] + Taurine [cytosol]
   Genes: (unknown gene and Flavonifractor_plautii_YL31__.RAST.CDS.3975 and unknown gene) or Flavonifractor_plautii_YL31__.RAST.CDS.3647

106. thiamine transport via ABC system
   ATP [cytosol] + H2O [cytosol] + Thiamin [extracellular space] -> ADP [cytosol] + H+ [cytosol] + phosphate [cytosol] + Thiamin [cytosol]
   Genes: unknown gene and Flavonifractor_plautii_YL31__.RAST.CDS.1358 and Flavonifractor_plautii_YL31__.RAST.CDS.1359

107. Thiamine Transport in via Proton Antiport
   H+ [cytosol] + Thiamin [extracellular space] <-> H+ [extracellular space] + Thiamin [cytosol]
   Genes: Flavonifractor_plautii_YL31__.RAST.CDS.488

108. L-tryptophan reversible transport via proton symport
   H+ [extracellular space] + L-tryptophan [extracellular space] <-> H+ [cytosol] + L-tryptophan [cytosol]

109. Tetradecanoate transport via proton symport
   H+ [extracellular space] + tetradecanoate (n-C14:0) [extracellular space] -> H+ [cytosol] + tetradecanoate (n-C14:0) [cytosol]

110. L-tyrosine reversible transport via proton symport
   H+ [extracellular space] + L-tyrosine [extracellular space] <-> H+ [cytosol] + L-tyrosine [cytosol]

111. uracil transport in via proton symport
   H+ [extracellular space] + uracil [extracellular space] -> H+ [cytosol] + uracil [cytosol]
   Genes: Flavonifractor_plautii_YL31__.RAST.CDS.488 or Flavonifractor_plautii_YL31__.RAST.CDS.1163

112. L-valine transport via ABC system
   ATP [cytosol] + H2O [cytosol] + L-valine [extracellular space] -> ADP [cytosol] + H+ [cytosol] + phosphate [cytosol] + L-valine [cytosol]
   Genes: Flavonifractor_plautii_YL31__.RAST.CDS.3882 or Flavonifractor_plautii_YL31__.RAST.CDS.3878 or Flavonifractor_plautii_YL31__.RAST.CDS.3880 or Flavonifractor_plautii_YL31__.RAST.CDS.3881 or Flavonifractor_plautii_YL31__.RAST.CDS.3879

113. L-valine reversible transport via proton symport
   H+ [extracellular space] + L-valine [extracellular space] <-> H+ [cytosol] + L-valine [cytosol]
   Genes: (Flavonifractor_plautii_YL31__.RAST.CDS.1663 or Flavonifractor_plautii_YL31__.RAST.CDS.2841) or Flavonifractor_plautii_YL31__.RAST.CDS.3902

114. xanthine transport in via proton symport
   H+ [extracellular space] + Xanthine [extracellular space] -> H+ [cytosol] + Xanthine [cytosol]
   Genes: Flavonifractor_plautii_YL31__.RAST.CDS.3259

115. zinc transport via ABC system, EC 3.6.3.5
   ATP [cytosol] + H2O [cytosol] + Zinc [extracellular space] -> ADP [cytosol] + H+ [cytosol] + phosphate [cytosol] + Zinc [cytosol]
   Genes: unknown gene and Flavonifractor_plautii_YL31__.RAST.CDS.1457 and Flavonifractor_plautii_YL31__.RAST.CDS.1459

116. Major Facilitator (Mfs) Tcdb:2.A.18.6.3
   L-glutamate [extracellular space] + Sodium [extracellular space] -> L-glutamate [cytosol] + Sodium [cytosol]
   Genes: Flavonifractor_plautii_YL31__.RAST.CDS.2855 or (Flavonifractor_plautii_YL31__.RAST.CDS.3394 or Flavonifractor_plautii_YL31__.RAST.CDS.3398)

117. Major Facilitator(MFS) TCDB:2.A.1.14.6
   Chloride [extracellular space] <-> Chloride [cytosol]

118. Copper transport via ABC system, EC 3.6.3.4
   ATP [cytosol] + Cu2+ [extracellular space] + H2O [cytosol] -> ADP [cytosol] + Cu2+ [cytosol] + H+ [cytosol] + phosphate [cytosol]
   Genes: Flavonifractor_plautii_YL31__.RAST.CDS.3866 or Flavonifractor_plautii_YL31__.RAST.CDS.1309 or Flavonifractor_plautii_YL31__.RAST.CDS.3671 or Flavonifractor_plautii_YL31__.RAST.CDS.3075 or Flavonifractor_plautii_YL31__.RAST.CDS.2271

119. Copper export via ATPase, EC 3.6.3, 3.6.3.4
   ATP [cytosol] + Cu2+ [cytosol] + H2O [cytosol] -> ADP [cytosol] + Cu2+ [extracellular space] + H+ [cytosol] + phosphate [cytosol]
   Genes: Flavonifractor_plautii_YL31__.RAST.CDS.3866 or Flavonifractor_plautii_YL31__.RAST.CDS.1309 or Flavonifractor_plautii_YL31__.RAST.CDS.3671 or Flavonifractor_plautii_YL31__.RAST.CDS.2271 or Flavonifractor_plautii_YL31__.RAST.CDS.3075

120. H+/K+ Gastric/Non-Gastric P-ATPase And ABC ATPase, EC 3.6.3.10, 3.6.3.12
   ATP [cytosol] + H2O [cytosol] + potassium [extracellular space] -> ADP [cytosol] + H+ [extracellular space] + potassium [cytosol] + phosphate [cytosol]
   Genes: Flavonifractor_plautii_YL31__.RAST.CDS.2900 or Flavonifractor_plautii_YL31__.RAST.CDS.2901 or Flavonifractor_plautii_YL31__.RAST.CDS.2899

121. potassium transport via uniport reversible (facilitated diffusion)
   potassium [extracellular space] <-> potassium [cytosol]

122. potassium proton antiporter irreversible
   H+ [extracellular space] + potassium [cytosol] -> H+ [cytosol] + potassium [extracellular space]
   Genes: Flavonifractor_plautii_YL31__.RAST.CDS.2816 or Flavonifractor_plautii_YL31__.RAST.CDS.2275 or (Flavonifractor_plautii_YL31__.RAST.CDS.2815 or Flavonifractor_plautii_YL31__.RAST.CDS.1129 or Flavonifractor_plautii_YL31__.RAST.CDS.2274)

123. magnesium transport via ABC system, EC 3.6.3.2
   ATP [cytosol] + H2O [cytosol] + magnesium [extracellular space] -> ADP [cytosol] + H+ [cytosol] + magnesium [cytosol] + phosphate [cytosol]

124. magnesium transport in/out via permease (no H+)
   magnesium [cytosol] <-> magnesium [extracellular space]
   Genes: Flavonifractor_plautii_YL31__.RAST.CDS.1262

125. ornithine transport via ABC system, EC 3.6.3.21
   ATP [cytosol] + H2O [cytosol] + Ornithine [extracellular space] -> ADP [cytosol] + H+ [cytosol] + Ornithine [cytosol] + phosphate [cytosol]
   Genes: Flavonifractor_plautii_YL31__.RAST.CDS.220

126. Y+Lat2 Utilized Transport
   L-arginine [extracellular space] + Ornithine [cytosol] <-> L-arginine [cytosol] + Ornithine [extracellular space]
   Genes: Flavonifractor_plautii_YL31__.RAST.CDS.3331 or Flavonifractor_plautii_YL31__.RAST.CDS.2318

127. D-ribose transport out via ABC system
   ATP [cytosol] + H2O [cytosol] + D-ribose [cytosol] -> ADP [cytosol] + H+ [cytosol] + phosphate [cytosol] + D-ribose [extracellular space]
   Genes: unknown gene and (Flavonifractor_plautii_YL31__.RAST.CDS.963 or Flavonifractor_plautii_YL31__.RAST.CDS.142 or Flavonifractor_plautii_YL31__.RAST.CDS.3954 or Flavonifractor_plautii_YL31__.RAST.CDS.3494) and (Flavonifractor_plautii_YL31__.RAST.CDS.964 or Flavonifractor_plautii_YL31__.RAST.CDS.141) and Flavonifractor_plautii_YL31__.RAST.CDS.967

128. D-ribose transport via ABC system, EC 3.6.3.17
   ATP [cytosol] + H2O [cytosol] + D-ribose [extracellular space] -> ADP [cytosol] + H+ [cytosol] + phosphate [cytosol] + D-ribose [cytosol]
   Genes: Flavonifractor_plautii_YL31__.RAST.CDS.967 and unknown gene and (Flavonifractor_plautii_YL31__.RAST.CDS.964 or Flavonifractor_plautii_YL31__.RAST.CDS.141) and (Flavonifractor_plautii_YL31__.RAST.CDS.142 or Flavonifractor_plautii_YL31__.RAST.CDS.963 or Flavonifractor_plautii_YL31__.RAST.CDS.3954 or Flavonifractor_plautii_YL31__.RAST.CDS.3494)

Subsystem: Transport, extracellular